Organism: Salinilacihabitans rarus AD-4, genome GCF_024296665.1 (Euryarchaeota); 11 of 15 orthologous groups of one pathway present.

- NuoB, NADH:ubiquinone oxidoreductase 20 kD subunit (chain B) or related Fe-S oxidoreductase (COG0377; EC 7.1.1.2): NKG98_RS18195 (WP_254767544.1, 235 aa)
  a ubiquinone + NADH + 5 H(+)(in) = a ubiquinol + NAD(+) + 4 H(+)(out)
- NuoD, NADH:ubiquinone oxidoreductase 49 kD subunit (chain D) (COG0649; EC 7.1.1.2): NKG98_RS15795 (WP_254767049.1, 561 aa), NKG98_RS18190 (WP_254767543.1, 551 aa)
  a ubiquinone + NADH + 5 H(+)(in) = a ubiquinol + NAD(+) + 4 H(+)(out)
- NuoK, NADH:ubiquinone oxidoreductase subunit 11 or 4L (chain K) (COG0713; EC 7.1.1.2): NKG98_RS18165 (WP_256558439.1, 102 aa)
  a ubiquinone + NADH + 5 H(+)(in) = a ubiquinol + NAD(+) + 4 H(+)(out)
- NuoA, NADH:ubiquinone oxidoreductase subunit 3 (chain A) (COG0838; EC 7.1.1.2): NKG98_RS18200 (WP_254767545.1, 137 aa)
  a ubiquinone + NADH + 5 H(+)(in) = a ubiquinol + NAD(+) + 4 H(+)(out)
- NuoJ, NADH:ubiquinone oxidoreductase subunit 6 (chain J) (COG0839; EC 7.1.1.2): NKG98_RS18175 (WP_254767540.1, 87 aa)
  a ubiquinone + NADH + 5 H(+)(in) = a ubiquinol + NAD(+) + 4 H(+)(out)
- NuoC, NADH:ubiquinone oxidoreductase 27 kD subunit (chain C) (COG0852; EC 7.1.1.2): NKG98_RS15795 (WP_254767049.1, 561 aa), NKG98_RS18190 (WP_254767543.1, 551 aa)
  a ubiquinone + NADH + 5 H(+)(in) = a ubiquinol + NAD(+) + 4 H(+)(out)
- NuoH, NADH:ubiquinone oxidoreductase subunit 1 (chain H) (COG1005; EC 7.1.1.2): NKG98_RS18185 (WP_254767542.1, 366 aa)
  a ubiquinone + NADH + 5 H(+)(in) = a ubiquinol + NAD(+) + 4 H(+)(out)
- NuoN, NADH:ubiquinone oxidoreductase subunit 2 (chain N) (COG1007; EC 7.1.1.2): NKG98_RS18150 (WP_254767536.1, 504 aa)
  a ubiquinone + NADH + 5 H(+)(in) = a ubiquinol + NAD(+) + 4 H(+)(out)
- NuoM, NADH:ubiquinone oxidoreductase subunit 4 (chain M) (COG1008; EC 7.1.1.2): NKG98_RS18155 (WP_254767537.1, 511 aa)
  a ubiquinone + NADH + 5 H(+)(in) = a ubiquinol + NAD(+) + 4 H(+)(out)
- NuoL, Membrane H+-translocase/NADH:ubiquinone oxidoreductase subunit 5 (chain L)/Multisubunit Na+/H+ antiporter, MnhA subunit (COG1009; EC 7.1.1.2): NKG98_RS05100 (WP_254768581.1, 631 aa), NKG98_RS07335 (WP_254769006.1, 782 aa), NKG98_RS18160 (WP_254767538.1, 678 aa)
  a ubiquinone + NADH + 5 H(+)(in) = a ubiquinol + NAD(+) + 4 H(+)(out)
- NuoI, Formate hydrogenlyase subunit 6/NADH:ubiquinone oxidoreductase 23 kD subunit (chain I) (COG1143; EC 7.1.1.2): NKG98_RS01965 (WP_254768070.1, 203 aa), NKG98_RS13075 (WP_254766361.1, 107 aa), NKG98_RS18180 (WP_254767541.1, 153 aa)
  a ubiquinone + NADH + 5 H(+)(in) = a ubiquinol + NAD(+) + 4 H(+)(out)
Not found in this genome: NuoG (COG1034), NuoF (COG1894), NuoE (COG1905), NDUFA12 (COG3761)

Pathway or system: NADH dehydrogenase.
